Organism: Monilinia vaccinii-corymbosi. Proteins placed by automatic annotation (unreviewed entries).

Sub-pathway: isopentenyl diphosphate from (R)-mevalonate
Step 1 of 3: mevalonate kinase (EC 2.7.1.36). Genes: DSL72_003926 (A0A8A3NY16)
  (R)-mevalonate + ATP = (R)-5-phosphomevalonate + ADP + H(+) [RHEA:17065]
Step 2 of 3: phosphomevalonate kinase (EC 2.7.4.2). Genes: DSL72_003052 (A0A8A3NYR4)
  (R)-5-phosphomevalonate + ATP = (R)-5-diphosphomevalonate + ADP [RHEA:16341]
Step 3 of 3: diphosphomevalonate decarboxylase (EC 4.1.1.33). Genes: DSL72_001144 (A0A8A3PAI6)
  (R)-5-diphosphomevalonate + ATP = isopentenyl diphosphate + ADP + CO2 + phosphate [RHEA:23732]

Not placed at a step:
Other members. Genes: DSL72_008307 (A0A8A3PJ99)

Pathway: isopentenyl diphosphate biosynthesis via mevalonate pathway (isoprenoid biosynthesis) in Monilinia vaccinii-corymbosi.
